One subsystem of EMBL GEMs Stenotrophomonas panacihumi JCM 16536, a genome-scale metabolic model of Stenotrophomonas panacihumi JCM 16536: 3 reactions and 2 genes.
The model file names no subsystems; reactions are grouped by the subsystem or pathway that their identifiers have in BiGG, VMH, KEGG or MetaCyc, so a group may be only a fragment of its pathway.

- ATP + (R)-Glycerate -> 3-Phospho-D-glycerate + ADP + H+ in the cytosol. Glycerate kinase (EC 2.7.1.31), encoded by WP_057644661.1.
- Glyoxylate + H+ + NADH -> Glycolate + NAD+ in the cytosol. Glycolate dehydrogenase (NAD) (EC 1.1.1.79), encoded by WP_057646122.1.
- Glyoxylate + H+ + NADPH -> Glycolate + NADP+ in the cytosol. Glycolate dehydrogenase (NADP) (EC 1.1.1.79), encoded by WP_057646122.1.

Subsystem: Glyoxylate Metabolism